Selenocompound metabolism - Providencia huaxiensis
KEGG pathway prq00450
Organism: Providencia huaxiensis (Prokaryotes > Bacteria > Enterobacteria > Providencia)
Genes are placed on KEGG's reference pathway by orthology. The organism may not use every step.
Class: Metabolism > Metabolism of other amino acids

[Reactions]
- L-Selenocysteine => L-Alanine + Hydrogen selenide. L-Selenocysteine + Reduced acceptor <=> Hydrogen selenide + L-Alanine + Acceptor (R03599, EC 4.4.1.16). Catalysed by cysteine desulfurase / selenocysteine lyase: CYG50_01580, sufS (CYG50_07445).
- Hydrogen selenide => Selenophosphoric acid. ATP + Hydrogen selenide + H2O <=> AMP + Selenophosphoric acid + Orthophosphate (R03595, EC 2.7.9.3). Catalysed by selenide, water dikinase: selD (CYG50_04690).
- L-Seryl-tRNA(Sec) + Selenophosphoric acid => L-Selenocysteinyl-tRNA(Sec). L-Seryl-tRNA(Sec) + Selenophosphoric acid <=> L-Selenocysteinyl-tRNA(Sec) + Orthophosphate (R08219, EC 2.9.1.1). Catalysed by L-seryl-tRNA(Ser) seleniumtransferase: CYG50_16325, CYG50_20015.
- Selenate => Adenylyl selenate. ATP + Selenate <=> Diphosphate + Adenylyl selenate (R04929, EC 2.7.7.4). Catalysed by sulfate adenylyltransferase subunit 1: cysN (CYG50_21020); sulfate adenylyltransferase subunit 2: cysD (CYG50_21015).
- Se-Methyl-L-selenocysteine => Methaneselenol. Se-Methyl-L-selenocysteine + H2O <=> Pyruvate + Ammonia + Methaneselenol (R09366, EC 4.4.1.1). Catalysed by cystathionine gamma-lyase: CYG50_22090.
- L-Selenocysteine => L-Selenocystathionine. O-Phosphorylhomoserine + L-Selenocysteine <=> L-Selenocystathionine + Orthophosphate (R04944, EC 2.5.1.48). Catalysed by cystathionine gamma-synthase: metB (CYG50_17135).
- L-Selenocystathionine => Selenohomocysteine. L-Selenocystathionine + H2O <=> Selenohomocysteine + Ammonia + Pyruvate (R04941, EC 4.4.1.13). Catalysed by cysteine-S-conjugate beta-lyase: metC (CYG50_12205), CYG50_22105.
- Selenohomocysteine => L-Selenomethionine. Selenohomocysteine + 5-Methyltetrahydropteroyltri-L-glutamate <=> L-Selenomethionine + Tetrahydropteroyltri-L-glutamate (R09365, EC 2.1.1.13, 2.1.1.14). Catalysed by 5-methyltetrahydrofolate--homocysteine methyltransferase: metH (CYG50_13970); 5-methyltetrahydropteroyltriglutamate--homocysteine methyltransferase: CYG50_05950, metE (CYG50_13275).
- L-Selenomethionine => Methaneselenol. L-Selenomethionine + H2O <=> Methaneselenol + Ammonia + 2-Oxobutanoate (R04770, EC 4.4.1.1, 4.4.1.11). Catalysed by cystathionine gamma-lyase: CYG50_22090; methionine-gamma-lyase: megL (CYG50_20970).
- L-Selenomethionine => Selenomethionyl-tRNA(Met). ATP + L-Selenomethionine + tRNA(Met) <=> AMP + Diphosphate + Selenomethionyl-tRNA(Met) (R04773, EC 6.1.1.10). Catalysed by methionyl-tRNA synthetase: metG (CYG50_09875).
- L-Selenocysteine => L-Selenocystathionine. O-Succinyl-L-homoserine + L-Selenocysteine <=> L-Selenocystathionine + Succinate (R04946, EC 2.5.1.48). Catalysed by cystathionine gamma-synthase: metB.
- Selenate => Selenite. Selenite + H2O + Ferricytochrome c <=> Selenate + Ferrocytochrome c (R07229, EC 1.97.1.9). Catalysed by Tat-targeted selenate reductase subunit YnfF: CYG50_22125.
- Selenite => Hydrogen selenide. Hydrogen selenide + 3 NADP+ + 3 H2O <=> Selenite + 3 NADPH + 5 H+ (R03596, EC 1.8.1.9). Catalysed by thioredoxin reductase (NADPH): trxB (CYG50_09585).
- Methylselenic acid => Methaneselenol. 2 NADPH + 2 H+ + Methylselenic acid <=> 2 NADP+ + 2 H2O + Methaneselenol (R09372, EC 1.8.1.9). Catalysed by thioredoxin reductase (NADPH): trxB.
